MapMan bin: Cell cycle organisation > DNA replication > preinitiation > origin recognition complex > component ORC2
Species: Cucumis sativus L.
Database: MapMan bin assignment (PLAZA 5.0)
Identifier: 13.2.1.1.2
Parent bin: Cell cycle organisation > DNA replication > preinitiation > origin recognition complex

Genes assigned to this bin (1):
- CsaV3_2G028020
